One subsystem of EMBL GEMs Desulfobacterium autotrophicum HRM2, a genome-scale metabolic model of Desulfobacterium autotrophicum HRM2: 10 reactions and 11 genes.
The model file names no subsystems; reactions are grouped by the subsystem or pathway that their identifiers have in BiGG, VMH, KEGG or MetaCyc, so a group may be only a fragment of its pathway.

1. Oxoglutarate dehydrogenase (dihydrolipoamide S-succinyltransferase), EC 2.3.1.61
   CoA + S Succinyldihydrolipoamide => Succinyl-CoA + Dihydrolipoamide  (cytosol)

2. Succinyl-CoA synthetase (ADP-forming), EC 6.2.1.5
   ATP + CoA + Succinate <=> ADP + Phosphate + Succinyl-CoA  (cytosol)
   Genes: WP_015905085.1 and WP_015905086.1

3. Fumarase, EC 4.2.1.2
   Fumarate + H2O <=> L-Malate  (cytosol)
   Genes: WP_015902932.1 or WP_015905081.1

4. Malate dehydrogenase, EC 1.1.1.37
   L-Malate + NAD+ <=> H+ + NADH + Oxaloacetate  (cytosol)
   Genes: WP_012662915.1

5. Citrate synthase, EC 2.3.3.3
   Acetyl-CoA + H2O + Oxaloacetate => Citrate + CoA + H+  (cytosol)
   Genes: WP_012662642.1 or WP_015905654.1 or WP_015905895.1

6. Aconitase, EC 4.2.1.3
   Citrate <=> Isocitrate  (cytosol)
   Genes: WP_015902962.1

7. Aconitase (half-reaction B, Isocitrate hydro-lyase), EC 4.2.1.3
   Cis-Aconitate + H2O <=> Isocitrate  (cytosol)
   Genes: WP_015902962.1

8. Isocitrate dehydrogenase (NADP), EC 1.1.1.42
   Isocitrate + NADP+ <=> 2-Oxoglutarate + CO2 + NADPH  (cytosol)
   Genes: WP_015905893.1

9. Aconitase (half-reaction A, Citrate hydro-lyase), EC 4.2.1.3
   Citrate <=> Cis-Aconitate + H2O  (cytosol)
   Genes: WP_015902962.1

10. Succinate dehydrogenase, EC 1.3.5.1
   FADH2 + Fumarate => FAD + Succinate  (cytosol)
   Genes: WP_015905238.1

Genes: WP_015902962.1, WP_012662642.1, WP_015905654.1, WP_015905895.1, WP_015902932.1, WP_015905081.1, WP_015905893.1, WP_012662915.1, WP_015905238.1, WP_015905085.1, WP_015905086.1

Subsystem: Citric Acid Cycle